Organism: Bos indicus x Bos taurus. Proteins placed by automatic annotation (unreviewed entries).

Member: purine-nucleoside phosphorylase (EC 2.4.2.1). Genes: LOC113900013 (A0A4W2D1Y7)
  guanosine + phosphate = alpha-D-ribose 1-phosphate + guanine [RHEA:13233]
  inosine + phosphate = alpha-D-ribose 1-phosphate + hypoxanthine [RHEA:27646]
  2'-deoxyguanosine + phosphate = 2-deoxy-alpha-D-ribose 1-phosphate + guanine [RHEA:27738]
  2'-deoxyinosine + phosphate = 2-deoxy-alpha-D-ribose 1-phosphate + hypoxanthine [RHEA:27750]
Member: purine-nucleoside phosphorylase (EC 2.4.2.1). Genes: LOC113900013 (A0A4W2CXL4)
  guanosine + phosphate = alpha-D-ribose 1-phosphate + guanine [RHEA:13233]
  inosine + phosphate = alpha-D-ribose 1-phosphate + hypoxanthine [RHEA:27646]
  2'-deoxyinosine + phosphate = 2-deoxy-alpha-D-ribose 1-phosphate + hypoxanthine [RHEA:27750]
  2'-deoxyguanosine + phosphate = 2-deoxy-alpha-D-ribose 1-phosphate + guanine [RHEA:27738]
Member: purine-nucleoside phosphorylase (EC 2.4.2.1). Genes: LOC113900017 (A0A4W2CXR1)
  inosine + phosphate = alpha-D-ribose 1-phosphate + hypoxanthine [RHEA:27646]
  guanosine + phosphate = alpha-D-ribose 1-phosphate + guanine [RHEA:13233]
  2'-deoxyinosine + phosphate = 2-deoxy-alpha-D-ribose 1-phosphate + hypoxanthine [RHEA:27750]
  2'-deoxyguanosine + phosphate = 2-deoxy-alpha-D-ribose 1-phosphate + guanine [RHEA:27738]

Pathway: purine nucleoside salvage (purine metabolism) in Bos indicus x Bos taurus.
